MapMan bin: RNA processing > pre-mRNA splicing > U2-type-intron-specific major spliceosome > U5 small nuclear ribonucleoprotein particle (snRNP)
Species: Ananas comosus
Database: MapMan bin assignment (PLAZA 5.0)
Identifier: 16.2.1.4
Parent bin: RNA processing > pre-mRNA splicing > U2-type-intron-specific major spliceosome
Child terms with annotated genes: RNA processing > pre-mRNA splicing > U2-type-intron-specific major spliceosome > U5 small nuclear ribonucleoprotein particle (snRNP) > protein factor (U5-15kDa/YLS8) (1); RNA processing > pre-mRNA splicing > U2-type-intron-specific major spliceosome > U5 small nuclear ribonucleoprotein particle (snRNP) > protein factor (SNU114/U5-116kDa) (1); RNA processing > pre-mRNA splicing > U2-type-intron-specific major spliceosome > U5 small nuclear ribonucleoprotein particle (snRNP) > protein factor (snRNP40/U5-40kDa) (1); RNA processing > pre-mRNA splicing > U2-type-intron-specific major spliceosome > U5 small nuclear ribonucleoprotein particle (snRNP) > protein factor (PRPF8/SUS2) (1); RNA processing > pre-mRNA splicing > U2-type-intron-specific major spliceosome > U5 small nuclear ribonucleoprotein particle (snRNP) > protein factor (PRPF6/PRP1/STA1) (1)

RNA processing > pre-mRNA splicing > U2-type-intron-specific major spliceosome > U5 small nuclear ribonucleoprotein particle (snRNP) > protein factor (U5-15kDa/YLS8) (1):
Aco021437

RNA processing > pre-mRNA splicing > U2-type-intron-specific major spliceosome > U5 small nuclear ribonucleoprotein particle (snRNP) > protein factor (SNU114/U5-116kDa) (1):
LOC109724839

RNA processing > pre-mRNA splicing > U2-type-intron-specific major spliceosome > U5 small nuclear ribonucleoprotein particle (snRNP) > protein factor (snRNP40/U5-40kDa) (1):
- LOC109711434 (U5 small nuclear ribonucleoprotein 40 kDa protein)

RNA processing > pre-mRNA splicing > U2-type-intron-specific major spliceosome > U5 small nuclear ribonucleoprotein particle (snRNP) > protein factor (PRPF8/SUS2) (1):
LOC109711754

RNA processing > pre-mRNA splicing > U2-type-intron-specific major spliceosome > U5 small nuclear ribonucleoprotein particle (snRNP) > protein factor (PRPF6/PRP1/STA1) (1):
LOC109713921
